Protein biosynthesis > translation initiation > Pre-Initiation Complex (PIC) module > eIF2 Met-tRNA binding factor activity > eIF2-alpha kinase regulator (GCN20)
Triticum dicoccoides, MapMan bin assignment (PLAZA 5.0)

Identifier: 17.4.1.2.7
Parent bin: Protein biosynthesis > translation initiation > Pre-Initiation Complex (PIC) module > eIF2 Met-tRNA binding factor activity

Genes assigned to this bin (2):
- LOC119318653 (ABC transporter F family member 3-like)
- LOC119325252 (ABC transporter F family member 3-like)
